Organism: Solanum lycopersicum
Source: MapMan bin assignment (MapMan store resource 539)

Genes assigned to this bin (1):
- Solyc11g005690

MapMan bin: Cell division > DNA replication > preinitiation > chromatin stabilizing factor (TSK)
Identifier: 13.1.1.7
Parent bin: Cell division > DNA replication > preinitiation
